L-phenylalanine biosynthesis in Methylomicrobium album BG8

Class: Amino-acid biosynthesis. Proteins placed by automatic annotation (unreviewed entries).

Sub-pathway: phenylpyruvate from prephenate
Step 1 of 1: prephenate dehydratase (EC 4.2.1.51); chorismate mutase (EC 5.4.99.5). Genes: Metal_0449 (H8GN73)
  prephenate + H(+) = 3-phenylpyruvate + CO2 + H2O [RHEA:21648]
  chorismate = prephenate [RHEA:13897]
